One subsystem of EMBL GEMs Microbacterium oxydans, a genome-scale metabolic model of Microbacterium oxydans: 6 reactions and 4 genes.
The model file names no subsystems; reactions are grouped by the subsystem or pathway that their identifiers have in BiGG, VMH, KEGG or MetaCyc, so a group may be only a fragment of its pathway.

- CoA + H2O → 2 H+ + Pantetheine 4'-phosphate + Adenosine 3',5'-bisphosphate in the cytosol. Acyl Carrier Protein Synthase (EC 3.6.1.-), encoded by WP_091032587.1.
- 4-Amino-5-hydroxymethyl-2-methylpyrimidine + CTP → 4-Amino-2-methyl-5-phosphomethylpyrimidine + CDP + H+ in the cytosol. Hydroxymethylpyrimidine kinase (CTP), encoded by WP_091030433.1.
- 4-Amino-5-hydroxymethyl-2-methylpyrimidine + UTP → 4-Amino-2-methyl-5-phosphomethylpyrimidine + H+ + UDP in the cytosol. Hydroxymethylpyrimidine kinase (UTP), encoded by WP_091030433.1.
- 4-Amino-5-hydroxymethyl-2-methylpyrimidine + GTP → 4-Amino-2-methyl-5-phosphomethylpyrimidine + GDP + H+ in the cytosol. Hydroxymethylpyrimidine kinase (GTP), encoded by WP_091030433.1.
- 2-C-methyl-D-erythritol 2,4-cyclodiphosphate + H+ + Ferredoxin (reduced form 4:2) → 1-hydroxy-2-methyl-2-(E)-butenyl 4-diphosphate + H2O + Ferredoxin (oxidized form 4:2) in the cytosol. 2C-methyl-D-erythritol 2,4 cyclodiphosphate dehydratase, encoded by WP_091033663.1.
- D-4'-Phosphopantothenate + CTP + L-Cysteine → N-((R)-4-Phosphopantothenoyl)-L-cysteine + CDP + H+ + Phosphate in the cytosol. Phosphopantothenate-cysteine ligase (EC 6.3.2.5), encoded by WP_091032296.1.

Subsystem: Vitamins and Cofactor Biosynthesis